Carbohydrate-active enzymes of one genome, by CAZy family (locus or protein name [GenBank protein]).
Glycoside Hydrolases (GH) in 36 proteins; GlycosylTransferases (GT) in 31 proteins; Carbohydrate Esterases (CE) in 3 proteins; Carbohydrate-Binding Modules (CBM) in 8 proteins

GH1 (1): BM746_04385 (BglA) [UUR54695.1]
GH2 (2): BM746_03250 (EbgA) [UUR54522.1]; BM746_10925 (UidA) [UUR55683.1]
GH3 (2): BM746_07905 (BglX) [UUR55271.1]; BM746_13740 (NagZ) [UUR52545.1]
GH4 (1): BM746_21185 (MelA) [UUR53702.1]
GH8 (1): BM746_01000 (BcsZ) [UUR54140.1]
GH13 (2): BM746_09180 (AmyA) [UUR55439.1]; BM746_20420 (TreC) [UUR53581.1]
GH23 (6): BM746_13310 (EmtA) [UUR52475.1]; BM746_23590 (IpgF) [UUR56124.1]; BM746_05875 (MltF) [UUR54931.1]; BM746_18300 [UUR53232.1]; BM746_04025 (MltC) [UUR55793.1]; BM746_19525 (SltY) [UUR53440.1]
GH23+CBM50+CBM50 (1): BM746_18435 (MltD) [UUR53254.1]
GH24 (1): BM746_15855 [UUR52863.1]
GH31 (2): BM746_22025 (YihQ) [UUR53826.1]; BM746_00335 (YicI) [UUR54028.1]
GH32 (1): BM746_06825 (CscA) [UUR55087.1]
GH37 (2): BM746_01070 [UUR54151.1]; BM746_13255 (TreA) [UUR52467.1]
GH38 (1): BM746_16255 (MngB) [UUR52912.1]
GH63 (1): BM746_03230 (YgjK) [UUR54519.1]
GH65 (1): BM746_12600 (YcjT) [UUR52352.1]
GH73 (2): BM746_13865 (FlgJ) [UUR52566.1]; BM746_00735 [UUR54100.1]
GH77 (1): BM746_01615 (MalQ) [UUR54244.1]
GH102 (1): BM746_04705 (MltA) [UUR54747.1]
GH103 (1): BM746_05240 (MltB) [UUR54835.1]
GH186 (2): BM746_14070 (MdoG) [UUR55881.1]; BM746_10215 (OpgD) [UUR55574.1]
GHnc (1): BM746_13790 (YceG) [UUR52553.1]
GT2 (5): BM746_17905 [UUR53173.1]; BM746_08445 (RfbG) [UUR55349.1]; BM746_14065 (MdoH) [UUR52592.1]; BM746_07310 (ArnC) [UUR55172.1]; BM746_08440 [UUR55348.1]
GT4 (4): BM746_00465 [UUR54053.1]; BM746_23870 (CapU) [UUR56162.1]; BM746_00490 [UUR54058.1]; BM746_08370 (WcaI) [UUR55335.1]
GT5 (1): BM746_01550 (GlgA) [UUR54233.1]
GT8 (2): BM746_00475 (WaaO) [UUR54055.1]; BM746_00485 [UUR54057.1]
GT9 (3): BM746_00460 (RfaQ) [UUR54052.1]; BM746_00500 (RfaC) [UUR54060.1]; BM746_00505 (RfaF) [UUR54061.1]
GT19 (1): BM746_18590 (LpxB) [UUR53278.1]
GT26 (1): BM746_22485 (RffM) [UUR53892.1]
GT28 (1): BM746_19020 (MurG) [UUR53353.1]
GT30 (1): BM746_00450 (WaaA) [UUR54050.1]
GT35 (2): BM746_01610 (MalP) [UUR54243.1]; BM746_01555 (GlgP) [UUR54234.1]
GT51 (2): BM746_01730 (MrcA) [UUR54267.1]; BM746_18755 (MrcB) [UUR53307.1]
GT56 (1): BM746_22495 (RffT) [UUR53894.1]
GT119 (2): BM746_16710 (MrdB) [UUR52982.1]; BM746_19025 (FtsW) [UUR53354.1]
GT120 (1): BM746_22490 (WzyE) [UUR53893.1]
GT121 (1): BM746_00495 (RfaL) [UUR54059.1]
GT126 (1): BM746_08450 (WzY) [UUR55350.1]
GTnc (2): BM746_17095 (NrfB) [UUR53038.1]; BM746_08330 (WcaC) [UUR55330.1]
CE8 (1): BM746_14855 [UUR52708.1]
CE9 (1): BM746_16520 (NagA) [UUR52954.1]
CE11 (1): BM746_18990 (LpxC) [UUR53347.1]
CBM34+GH13 (1): BM746_17755 (MalZ) [UUR53146.1]
CBM48+GH13 (2): BM746_01540 (GlgX) [UUR54231.1]; BM746_01535 (GlgB) [UUR54230.1]
CBM50 (4): BM746_04495 (ActS) [UUR54713.1]; BM746_09765 (MepM) [UUR55519.1]; BM746_05025 (NlpD) [UUR54801.1]; BM746_05420 (KbP) [UUR54863.1]

Name of this entry: Shigella flexneri 253912.